# Lysine biosynthesis - Halobacillus halophilus
KEGG pathway hhd00300
Organism: Halobacillus halophilus (Prokaryotes > Bacteria > Bacilli > Halobacillus)
The steps and any description are KEGG's general ones. This genome's genes are matched to them by orthology.
Class: Metabolism > Amino acid metabolism

Lysine biosynthesis, acetyl-DAP pathway, aspartate => lysine (module M00525, complete in this genome)
(1) L-Aspartate => 4-Phospho-L-aspartate. ATP + L-Aspartate <=> ADP + 4-Phospho-L-aspartate (R00480, EC 2.7.2.4). Catalysed by aspartate kinase: dapG1 (HBHAL_3090), dapG2 (HBHAL_3465).
(2) 4-Phospho-L-aspartate => L-Aspartate 4-semialdehyde. L-Aspartate 4-semialdehyde + Orthophosphate + NADP+ <=> 4-Phospho-L-aspartate + NADPH + H+ (R02291, EC 1.2.1.11). Catalysed by aspartate-semialdehyde dehydrogenase: asd (HBHAL_3089).
(3) L-Aspartate 4-semialdehyde => (2S,4S)-4-Hydroxy-2,3,4,5-tetrahydrodipicolinate. L-Aspartate 4-semialdehyde + Pyruvate <=> (2S,4S)-4-Hydroxy-2,3,4,5-tetrahydrodipicolinate + H2O (R10147, EC 4.3.3.7). Catalysed by 4-hydroxy-tetrahydrodipicolinate synthase: dapA1 (HBHAL_2387), dapA2 (HBHAL_3091), dapA3 (HBHAL_5017).
(4) (2S,4S)-4-Hydroxy-2,3,4,5-tetrahydrodipicolinate => 2,3,4,5-Tetrahydrodipicolinate. 2,3,4,5-Tetrahydrodipicolinate + NAD+ + H2O <=> (2S,4S)-4-Hydroxy-2,3,4,5-tetrahydrodipicolinate + NADH + H+ (R04198, EC 1.17.1.8). Catalysed by 4-hydroxy-tetrahydrodipicolinate reductase: HBHAL_3261. Alternatively: 2,3,4,5-Tetrahydrodipicolinate + NADP+ + H2O <=> (2S,4S)-4-Hydroxy-2,3,4,5-tetrahydrodipicolinate + NADPH + H+ (R04199, EC 1.17.1.8). Catalysed by 4-hydroxy-tetrahydrodipicolinate reductase: HBHAL_3261.
(5) 2,3,4,5-Tetrahydrodipicolinate => N-Acetyl-L-2-amino-6-oxopimelate. 2,3,4,5-Tetrahydrodipicolinate + Acetyl-CoA + H2O <=> N-Acetyl-L-2-amino-6-oxopimelate + CoA (R04364, EC 2.3.1.89). Catalysed by tetrahydrodipicolinate N-acetyltransferase: HBHAL_2790.
(6) N-Acetyl-L-2-amino-6-oxopimelate => N6-Acetyl-LL-2,6-diaminoheptanedioate. N6-Acetyl-LL-2,6-diaminoheptanedioate + 2-Oxoglutarate <=> N-Acetyl-L-2-amino-6-oxopimelate + L-Glutamate (R04467, EC 2.6.1.-). Catalysed by aminotransferase: HBHAL_2774.
(7) N6-Acetyl-LL-2,6-diaminoheptanedioate <=> LL-2,6-Diaminoheptanedioate. N6-Acetyl-LL-2,6-diaminoheptanedioate + H2O <=> Acetate + LL-2,6-Diaminoheptanedioate (R02733, EC 3.5.1.47). Catalysed by N-acetyldiaminopimelate deacetylase: HBHAL_2791.
(8) LL-2,6-Diaminoheptanedioate <=> meso-2,6-Diaminoheptanedioate (R02735, EC 5.1.1.7). Catalysed by diaminopimelate epimerase: dapF (HBHAL_2627).
(9) meso-2,6-Diaminoheptanedioate => L-Lysine. meso-2,6-Diaminoheptanedioate <=> L-Lysine + CO2 (R00451, EC 4.1.1.20). Catalysed by diaminopimelate decarboxylase: lysA (HBHAL_3343).

Lysine biosynthesis, succinyl-DAP pathway, aspartate => lysine (module M00016, partly present)
(1) L-Aspartate => 4-Phospho-L-aspartate. Reaction R00480 (dapG1, dapG2), as in step 1 of module M00525.
(2) 4-Phospho-L-aspartate => L-Aspartate 4-semialdehyde. Reaction R02291 (asd), as in step 2 of module M00525.
(3) L-Aspartate 4-semialdehyde => (2S,4S)-4-Hydroxy-2,3,4,5-tetrahydrodipicolinate. Reaction R10147 (dapA1, dapA2, dapA3), as in step 3 of module M00525.
(4) (2S,4S)-4-Hydroxy-2,3,4,5-tetrahydrodipicolinate => 2,3,4,5-Tetrahydrodipicolinate. Reaction R04198 (HBHAL_3261), as in step 4 of module M00525. Alternatively: Reaction R04199 (HBHAL_3261), as in step 4 of module M00525.
(5) 2,3,4,5-Tetrahydrodipicolinate => N-Succinyl-2-L-amino-6-oxoheptanedioate. Reaction R04365. No gene is listed for this step.
(6) N-Succinyl-2-L-amino-6-oxoheptanedioate <=> N-Succinyl-LL-2,6-diaminoheptanedioate. N-Succinyl-LL-2,6-diaminoheptanedioate + 2-Oxoglutarate <=> N-Succinyl-2-L-amino-6-oxoheptanedioate + L-Glutamate (R04475, EC 2.6.1.17). Catalysed by acetylornithine/N-succinyldiaminopimelate aminotransferase: argD (HBHAL_4888).
(7) N-Succinyl-LL-2,6-diaminoheptanedioate => LL-2,6-Diaminoheptanedioate. N-Succinyl-LL-2,6-diaminoheptanedioate + H2O <=> Succinate + LL-2,6-Diaminoheptanedioate (R02734, EC 3.5.1.18). Catalysed by succinyl-diaminopimelate desuccinylase: ytjP (HBHAL_3836).
(8) LL-2,6-Diaminoheptanedioate <=> meso-2,6-Diaminoheptanedioate. Reaction R02735 (dapF), as in step 8 of module M00525.
(9) meso-2,6-Diaminoheptanedioate => L-Lysine. Reaction R00451 (lysA), as in step 9 of module M00525.

Further reactions
- 2,3,4,5-Tetrahydrodipicolinate <=> LL-2,6-Diaminoheptanedioate. LL-2,6-Diaminoheptanedioate + 2-Oxoglutarate <=> 2,3,4,5-Tetrahydrodipicolinate + L-Glutamate + H2O (R07613, EC 2.6.1.83). Catalysed by LL-diaminopimelate aminotransferase: HBHAL_1903.
- meso-2,6-Diaminoheptanedioate => UDP-N-acetylmuramoyl-L-alanyl-gamma-D-glutamyl-meso-2,6-diaminopimelate. ATP + UDP-N-acetylmuramoyl-L-alanyl-D-glutamate + meso-2,6-Diaminoheptanedioate <=> ADP + Orthophosphate + UDP-N-acetylmuramoyl-L-alanyl-gamma-D-glutamyl-meso-2,6-diaminopimelate (R02788, EC 6.3.2.13). Catalysed by UDP-N-acetylmuramoyl-L-alanyl-D-glutamate--2,6-diaminopimelate ligase: HBHAL_1204, murE (HBHAL_2872), HBHAL_2992, HBHAL_4976.
- UDP-N-acetylmuramoyl-L-alanyl-gamma-D-glutamyl-meso-2,6-diaminopimelate => UDP-N-acetylmuramoyl-L-alanyl-D-glutamyl-6-carboxy-L-lysyl-D-alanyl-D-alanine. ATP + UDP-N-acetylmuramoyl-L-alanyl-gamma-D-glutamyl-meso-2,6-diaminopimelate + D-Alanyl-D-alanine <=> ADP + Orthophosphate + UDP-N-acetylmuramoyl-L-alanyl-D-glutamyl-6-carboxy-L-lysyl-D-alanyl-D-alanine (R04617, EC 6.3.2.10). Catalysed by UDP-N-acetylmuramoyl-tripeptide--D-alanyl-D-alanine ligase: murF (HBHAL_2873).
- L-Homoserine <=> L-Aspartate 4-semialdehyde. L-Homoserine + NAD+ <=> L-Aspartate 4-semialdehyde + NADH + H+ (R01773, EC 1.1.1.3). Catalysed by homoserine dehydrogenase: hom1 (HBHAL_4499), hom2 (HBHAL_4913).
- L-Homoserine <=> L-Aspartate 4-semialdehyde. L-Homoserine + NADP+ <=> L-Aspartate 4-semialdehyde + NADPH + H+ (R01775, EC 1.1.1.3). Catalysed by homoserine dehydrogenase: hom1, hom2.

Modules complete in this genome
- Lysine biosynthesis, DAP aminotransferase pathway, aspartate => lysine (M00527)
- Lysine biosynthesis, acetyl-DAP pathway, aspartate => lysine (M00525)
